Aminoacyl-tRNA biosynthesis - Stenotrophomonas rhizophila
KEGG pathway srh00970
Organism: Stenotrophomonas rhizophila (Prokaryotes > Bacteria > other Gammaproteobacteria > Stenotrophomonas)
Projected from a reference pathway through KEGG orthologs, so not all of it need apply to this organism.
Class: Genetic Information Processing > Translation

Reactions
  L-Tyrosine => L-Tyrosyl-tRNA(Tyr). ATP + L-Tyrosine + tRNA(Tyr) <=> AMP + Diphosphate + L-Tyrosyl-tRNA(Tyr) (R02918, EC 6.1.1.1). Catalysed by tyrosyl-tRNA synthetase: BAY15_0512.
  L-Alanine => L-Alanyl-tRNA. ATP + L-Alanine + tRNA(Ala) <=> AMP + Diphosphate + L-Alanyl-tRNA (R03038, EC 6.1.1.7). Catalysed by alanyl-tRNA synthetase: BAY15_1562.
  L-Arginine => L-Arginyl-tRNA(Arg). ATP + L-Arginine + tRNA(Arg) <=> AMP + Diphosphate + L-Arginyl-tRNA(Arg) (R03646, EC 6.1.1.19). Catalysed by arginyl-tRNA synthetase: BAY15_0489.
  L-Asparagine => L-Asparaginyl-tRNA(Asn). ATP + L-Asparagine + tRNA(Asn) <=> AMP + Diphosphate + L-Asparaginyl-tRNA(Asn) (R03648, EC 6.1.1.22). Catalysed by asparaginyl-tRNA synthetase: BAY15_2339.
  L-Cysteine => L-Cysteinyl-tRNA(Cys). ATP + L-Cysteine + tRNA(Cys) <=> AMP + Diphosphate + L-Cysteinyl-tRNA(Cys) (R03650, EC 6.1.1.16). Catalysed by cysteinyl-tRNA synthetase: BAY15_2474.
  L-Glutamine => Glutaminyl-tRNA. ATP + L-Glutamine + tRNA(Gln) <=> AMP + Diphosphate + Glutaminyl-tRNA (R03652, EC 6.1.1.18). Catalysed by glutaminyl-tRNA synthetase: BAY15_0867.
  Glycine => Glycyl-tRNA(Gly). ATP + Glycine + tRNA(Gly) <=> AMP + Diphosphate + Glycyl-tRNA(Gly) (R03654, EC 6.1.1.14). Catalysed by glycyl-tRNA synthetase alpha chain: BAY15_0060; glycyl-tRNA synthetase beta chain: BAY15_0059.
  L-Histidine => L-Histidyl-tRNA(His). ATP + L-Histidine + tRNA(His) <=> AMP + Diphosphate + L-Histidyl-tRNA(His) (R03655, EC 6.1.1.21). Catalysed by histidyl-tRNA synthetase: BAY15_1747.
  L-Isoleucine => L-Isoleucyl-tRNA(Ile). ATP + L-Isoleucine + tRNA(Ile) <=> AMP + Diphosphate + L-Isoleucyl-tRNA(Ile) (R03656, EC 6.1.1.5). Catalysed by isoleucyl-tRNA synthetase: BAY15_1267.
  L-Leucine => L-Leucyl-tRNA. ATP + L-Leucine + tRNA(Leu) <=> AMP + Diphosphate + L-Leucyl-tRNA (R03657, EC 6.1.1.4). Catalysed by leucyl-tRNA synthetase: BAY15_2657.
  L-Lysine => L-Lysyl-tRNA. ATP + L-Lysine + tRNA(Lys) <=> AMP + Diphosphate + L-Lysyl-tRNA (R03658, EC 6.1.1.6). Catalysed by lysyl-tRNA synthetase, class II: BAY15_1799.
  L-Methionine => L-Methionyl-tRNA. ATP + L-Methionine + tRNA(Met) <=> AMP + Diphosphate + L-Methionyl-tRNA (R03659, EC 6.1.1.10). Catalysed by methionyl-tRNA synthetase: BAY15_2686.
  L-Methionyl-tRNA + 10-Formyltetrahydrofolate <=> Tetrahydrofolate + N-Formylmethionyl-tRNA (R03940, EC 2.1.2.9). Catalysed by methionyl-tRNA formyltransferase: BAY15_3332.
  L-Phenylalanine => L-Phenylalanyl-tRNA(Phe). ATP + L-Phenylalanine + tRNA(Phe) <=> AMP + Diphosphate + L-Phenylalanyl-tRNA(Phe) (R03660, EC 6.1.1.20). Catalysed by phenylalanyl-tRNA synthetase alpha chain: BAY15_2542; phenylalanyl-tRNA synthetase beta chain: BAY15_2541.
  L-Proline => L-Prolyl-tRNA(Pro). ATP + L-Proline + tRNA(Pro) <=> AMP + Diphosphate + L-Prolyl-tRNA(Pro) (R03661, EC 6.1.1.15). Catalysed by prolyl-tRNA synthetase: BAY15_0739.
  L-Serine => L-Seryl-tRNA(Ser). ATP + L-Serine + tRNA(Ser) <=> AMP + Diphosphate + L-Seryl-tRNA(Ser) (R03662, EC 6.1.1.11). Catalysed by seryl-tRNA synthetase: BAY15_2293.
  L-Threonine => L-Threonyl-tRNA(Thr). ATP + L-Threonine + tRNA(Thr) <=> AMP + Diphosphate + L-Threonyl-tRNA(Thr) (R03663, EC 6.1.1.3). Catalysed by threonyl-tRNA synthetase: BAY15_2546.
  L-Tryptophan => L-Tryptophanyl-tRNA(Trp). ATP + L-Tryptophan + tRNA(Trp) <=> AMP + Diphosphate + L-Tryptophanyl-tRNA(Trp) (R03664, EC 6.1.1.2). Catalysed by tryptophanyl-tRNA synthetase: BAY15_0441.
  L-Valine => L-Valyl-tRNA(Val). ATP + L-Valine + tRNA(Val) <=> AMP + Diphosphate + L-Valyl-tRNA(Val) (R03665, EC 6.1.1.9). Catalysed by valyl-tRNA synthetase: BAY15_0744.
  L-Aspartate => L-Aspartyl-tRNA(Asp). tRNA(Asp) + L-Aspartate + ATP <=> L-Aspartyl-tRNA(Asp) + Diphosphate + AMP (R05577, EC 6.1.1.12). Catalysed by aspartyl-tRNA synthetase: BAY15_2884.
  L-Glutamate => L-Glutamyl-tRNA(Glu). tRNA(Glu) + L-Glutamate + ATP <=> L-Glutamyl-tRNA(Glu) + Diphosphate + AMP (R05578, EC 6.1.1.17). Catalysed by glutamyl-tRNA synthetase: BAY15_1330.
  L-Serine => L-Seryl-tRNA(Sec). ATP + L-Serine + tRNA(Sec) <=> AMP + Diphosphate + L-Seryl-tRNA(Sec) (R08218, EC 6.1.1.11). Catalysed by seryl-tRNA synthetase: BAY15_2293.

Other genes on the map
  BAY15_tRNA02: tRNA-Ala [K14218]
  BAY15_tRNA04: tRNA-Ala [K14218]
  BAY15_tRNA42: tRNA-Ala [K14218]
  BAY15_tRNA44: tRNA-Ala [K14218]
  BAY15_tRNA46: tRNA-Ala [K14218]
  BAY15_tRNA48: tRNA-Ala [K14218]
  BAY15_tRNA54: tRNA-Ala [K14218]
  BAY15_tRNA12: tRNA-Arg [K14219]
  BAY15_tRNA36: tRNA-Arg [K14219]
  BAY15_tRNA37: tRNA-Arg [K14219]
  BAY15_tRNA38: tRNA-Arg [K14219]
  BAY15_tRNA40: tRNA-Arg [K14219]
  BAY15_tRNA66: tRNA-Arg [K14219]
  BAY15_tRNA28: tRNA-Asn [K14220]
  BAY15_tRNA60: tRNA-Asn [K14220]
  BAY15_tRNA18: tRNA-Asp [K14221]
  BAY15_tRNA19: tRNA-Asp [K14221]
  BAY15_tRNA20: tRNA-Asp [K14221]
  BAY15_tRNA33: tRNA-Cys [K14222]
  BAY15_tRNA06: tRNA-Gln [K14223]
  BAY15_tRNA64: tRNA-Gln [K14223]
  BAY15_tRNA39: tRNA-Glu [K14224]
  BAY15_tRNA43: tRNA-Glu [K14224]
  BAY15_tRNA45: tRNA-Glu [K14224]
  BAY15_tRNA47: tRNA-Glu [K14224]
  BAY15_tRNA49: tRNA-Glu [K14224]
  BAY15_tRNA08: tRNA-Gly [K14225]
  BAY15_tRNA30: tRNA-Gly [K14225]
  BAY15_tRNA31: tRNA-Gly [K14225]
  BAY15_tRNA32: tRNA-Gly [K14225]
  BAY15_tRNA62: tRNA-Gly [K14225]
  BAY15_tRNA13: tRNA-His [K14226]
  BAY15_tRNA01: tRNA-Ile [K14227]
  BAY15_tRNA05: tRNA-Ile [K14227]
  BAY15_tRNA41: tRNA-Ile [K14227]
  BAY15_tRNA16: tRNA-Leu [K14228]
  BAY15_tRNA25: tRNA-Leu [K14228]
  BAY15_tRNA26: tRNA-Leu [K14228]
  BAY15_tRNA27: tRNA-Leu [K14228]
  BAY15_tRNA34: tRNA-Leu [K14228]
  BAY15_tRNA50: tRNA-Leu [K14228]
  BAY15_tRNA59: tRNA-Leu [K14228]
  BAY15_tRNA14: tRNA-Lys [K14229]
  BAY15_tRNA15: tRNA-Lys [K14229]
  BAY15_tRNA61: tRNA-Lys [K14229]
  BAY15_tRNA57: tRNA-Met [K14230]
  BAY15_tRNA58: tRNA-Met [K14230]
  BAY15_tRNA63: tRNA-Met [K14230]
  BAY15_tRNA65: tRNA-Met [K14230]
  BAY15_tRNA55: tRNA-Phe [K14231]
  BAY15_tRNA11: tRNA-Pro [K14232]
  BAY15_tRNA52: tRNA-Pro [K14232]
  BAY15_tRNA53: tRNA-Pro [K14232]
  BAY15_tRNA56: tRNA-Pro [K14232]
  BAY15_tRNA21: tRNA-Ser [K14233]
  BAY15_tRNA22: tRNA-Ser [K14233]
  BAY15_tRNA35: tRNA-Ser [K14233]
  BAY15_tRNA51: tRNA-Ser [K14233]
  BAY15_tRNA03: tRNA-Thr [K14234]
  BAY15_tRNA09: tRNA-Thr [K14234]
  BAY15_tRNA24: tRNA-Thr [K14234]
  BAY15_tRNA10: tRNA-Trp [K14235]
  BAY15_tRNA07: tRNA-Tyr [K14236]
  BAY15_tRNA17: tRNA-Val [K14237]
  BAY15_tRNA23: tRNA-Val [K14237]
  BAY15_tRNA29: tRNA-Val [K14237]
